Organism: Xenopus tropicalis

Receptors in cell-cell communication lists:
1. adgra2: listed by ConnectomeDB2025; inferred from the human pair; PMID 28289266, 30304675
2. fzd1: listed by ConnectomeDB2025; inferred from the human pair; PMID 28733458
3. fzd10: listed by ConnectomeDB2025; inferred from the human pair; PMID 18567805
4. fzd4: listed by ConnectomeDB2025; inferred from the human pair; PMID 27458145, 30304675
5. fzd5: listed by ConnectomeDB2025; inferred from the human pair; PMID 12857724, 18230341, 28733458
6. fzd6: listed by ConnectomeDB2025; inferred from the human pair; PMID 24873871
7. fzd7 (Frizzled-7): listed by ConnectomeDB2025; inferred from the human pair; PMID 28733458, 36420144
8. fzd8: listed by ConnectomeDB2025; inferred from the human pair; PMID 28733458, 30304675
9. fzd9: listed by ConnectomeDB2025; inferred from the human pair; PMID 15705594
10. lrp5: listed by ConnectomeDB2025; inferred from the human pair; PMID 30304675
11. lrp6: listed by ConnectomeDB2025; inferred from the human pair; PMID 12857724, 20713706, 30304675
12. reck: listed by ConnectomeDB2025; inferred from the human pair; PMID 30304675

Ligand: wnt7a